2029117.3 (emmamglass/ProbioticsAndWomensHealth): Geraniol degradation
Organism: Vandammella animalimorsus
4 reactions and 8 genes.
The model file names no subsystems; reactions are grouped by the subsystem or pathway that their identifiers have in BiGG, VMH, KEGG or MetaCyc, so a group may be only a fragment of its pathway.
The model names genes by KEGG entries, such as mcht:MCHIJ_42380. These are probably homologs, not this organism's own genes.

1. 3-hydroxy-5-methylhex-4-enoyl-CoA hydro-lyase (rxn07882_c), EC 4.2.1.-, 4.2.1.17
   (2E)-5-Methylhexa-2,4-dienoyl-CoA + H2O ⇌ 3-Hydroxy-5-methylhex-4-enoyl-CoA  (cytosol)
   Genes: mcht:MCHIJ_42380 or vaa:AX767_18515 or cke:B5M06_08615 or sthr:BXT84_12400 or ahu:A6A40_04735 or lhk:LHK_01857

2. 3-Hydroxy-3-(4-Methylpent-3-En-1-Yl)Glutaryl-Coa Acetate-Lyase (7-Methyl-3-Oxooct-6-Enoyl-Coa-Forming) (rxn07879_c), EC 4.1.3.26, 4.1.3.4
   3-Hydroxy-3-(4-methylpent-3-en-1-yl)glutaryl-CoA ⇌ 7-Methyl-3-oxo-6-octenoyl-CoA + Acetate  (cytosol)
   Genes: rfr:Rfer_3824

3. 7-methyl-3-oxo-6-octenoyl-CoA:acetyl-CoA C-acyltransferase (rxn07880_c), EC 2.3.1.-, 2.3.1.16
   CoA + 7-Methyl-3-oxo-6-octenoyl-CoA ⇌ 5-Methylhex-4-enoyl-CoA + Acetyl-CoA  (cytosol)
   Genes: vff:VITFI_CDS1606

4. 3-methylcrotonyl-CoA:acetyl-CoA C-acyltransferase (rxn07884_c), EC 2.3.1.-, 2.3.1.16
   5-Methyl-3-oxo-4-hexenoyl-CoA + CoA ⇌ Acetyl-CoA + Dimethylacryloyl-CoA  (cytosol)
   Genes: vff:VITFI_CDS1606

Genes: mcht:MCHIJ_42380, vaa:AX767_18515, cke:B5M06_08615, sthr:BXT84_12400, ahu:A6A40_04735, lhk:LHK_01857, rfr:Rfer_3824, vff:VITFI_CDS1606